beta-Alanine metabolism - Siccibacter colletis
KEGG pathway scol00410
Organism: Siccibacter colletis (Prokaryotes > Bacteria > Enterobacteria > Siccibacter)
Derived from the reference map by orthology, which does not show that the pathway is active here.
Class: Metabolism > Metabolism of other amino acids

Reactions
* Propenoyl-CoA <=> 3-Hydroxypropionyl-CoA. 3-Hydroxypropionyl-CoA <=> Propenoyl-CoA + H2O (R03045, EC 4.2.1.17). Catalysed by 3-hydroxyacyl-CoA dehydrogenase / enoyl-CoA hydratase / 3-hydroxybutyryl-CoA epimerase: fadJ (KFZ77_13790); 3-hydroxyacyl-CoA dehydrogenase / enoyl-CoA hydratase / 3-hydroxybutyryl-CoA epimerase / enoyl-CoA isomerase: fadB (KFZ77_18750).
* beta-Alanine <=> 3-Oxopropanoate. beta-Alanine + 2-Oxoglutarate <=> 3-Oxopropanoate + L-Glutamate (R00908, EC 2.6.1.19). Catalysed by 4-aminobutyrate aminotransferase / (S)-3-amino-2-methylpropionate transaminase / 5-aminovalerate transaminase: gabT (KFZ77_12605).
* beta-Alanine => Pantothenate. ATP + (R)-Pantoate + beta-Alanine <=> AMP + Diphosphate + Pantothenate (R02473, EC 6.3.2.1). Catalysed by pantoate--beta-alanine ligase: panC (KFZ77_03715).
* L-Aspartate => beta-Alanine. L-Aspartate <=> beta-Alanine + CO2 (R00489, EC 4.1.1.11). Catalysed by aspartate 1-decarboxylase: panD (KFZ77_03710).
* 4-Aminobutyraldehyde => 4-Aminobutanoate. 4-Aminobutyraldehyde + NAD+ + H2O <=> 4-Aminobutanoate + NADH + H+ (R02549, EC 1.2.1.19). Catalysed by aminobutyraldehyde dehydrogenase: patD (KFZ77_09755).
